MapMan bin: Vesicle trafficking > post-Golgi trafficking > target membrane fusion
Species: Physcomitrium patens
Database: MapMan bin assignment (PLAZA 5.0)
Identifier: 22.3.5
Parent bin: Vesicle trafficking > post-Golgi trafficking
Child terms with annotated genes: Vesicle trafficking > post-Golgi trafficking > target membrane fusion > membrane fusion complexes (65); Vesicle trafficking > post-Golgi trafficking > target membrane fusion > regulation (9)

Vesicle trafficking > post-Golgi trafficking > target membrane fusion > membrane fusion complexes (65):
- LOC112273489 (phytolongin Phyl2.1)
- LOC112274302 (vesicle transport v-SNARE 12)
- LOC112276150 (syntaxin-125)
- LOC112276584 (phytolongin Phyl1.2)
- LOC112277712 (vesicle-associated membrane protein 714)
- LOC112277794 (putative plant SNARE 13)
- LOC112278239 (uncharacterized LOC112278239)
- LOC112278414 (VAMP-like protein YKT61)
- LOC112278995 (SNAP25 homologous protein SNAP33)
- LOC112279270 (25.3 kDa vesicle transport protein SEC22-1)
- LOC112279288 (syntaxin-61)
- LOC112279917 (syntaxin-32)
- LOC112280785 (Golgi SNAP receptor complex member 1-2)
- LOC112281004 (syntaxin-132)
- LOC112281214 (vesicle-associated membrane protein 714)
- LOC112281458 (vesicle-associated membrane protein 722)
- LOC112283138 (syntaxin-22)
- LOC112283661 (syntaxin-81)
- LOC112283944 (bet1-like SNARE 1-1)
- LOC112284597 (bet1-like protein At4g14600)
- LOC112284710 (membrin-11)
- LOC112284716 (syntaxin-52)
- LOC112284733 (vesicle transport v-SNARE 13)
- LOC112285442 (syntaxin-124)
- LOC112286158 (phytolongin Phyl1.2)
- LOC112286229 (tlg2p-like protein a)
- LOC112286409 (putative plant SNARE 13)
- LOC112288137 (syntaxin-52)
- LOC112288558 (vesicle transport v-SNARE 13)
- LOC112288630 (membrin-11)
- LOC112288827 (syntaxin-125)
- LOC112289186 (Golgi SNAP receptor complex member 1-2)
- LOC112289929 (syntaxin-22)
- LOC112290001 (vesicle-associated membrane protein 722)
- LOC112290742 (25.3 kDa vesicle transport protein SEC22-1)
- LOC112290869 (syntaxin-32)
- LOC112290876 (vesicle-associated membrane protein 714)
- LOC112291001 (Golgi SNAP receptor complex member 1-1)
- LOC112291218 (syntaxin-125)
- LOC112291230 (SNAP25 homologous protein SNAP33)
- LOC112291720 (putative vesicle-associated membrane protein 726)
- LOC112293490 (Golgi SNAP receptor complex member 1-1)
- LOC112293495 (VAMP-like protein YKT61)
- LOC112293704 (uncharacterized LOC112293704)
- LOC112294205 (syntaxin-61)
- LOC112294250 (putative plant SNARE 12)
- LOC112294260 (syntaxin-71)
- LOC112294343 (vesicle transport v-SNARE 11)
- LOC112294480 (syntaxin-124)
- LOC112294665 (bet1-like SNARE 1-1)
- LOC112294852 (vesicle-associated membrane protein 722)
- LOC112295070 (syntaxin-124)
- LOC112295505 (vesicle-associated membrane protein 721)
- LOC112295871 (syntaxin-125)
- LOC141046002 (syntaxin-61-like)
- Pp3c10_9140
- Pp3c14_11430
- Pp3c15_360
- Pp3c1_24590
- Pp3c1_4490
- Pp3c24_8580
- Pp3c24_8583
- Pp3c2_35310
- Pp3c3_13140
- Pp3c6_23290

Vesicle trafficking > post-Golgi trafficking > target membrane fusion > regulation (9):
- LOC112295404 (vacuolar protein sorting-associated protein 45 homolog)
- LOC112294322 (alpha-soluble NSF attachment protein 2)
- LOC112295249 (alpha-soluble NSF attachment protein 2)
- LOC112278922 (vesicle-fusing ATPase)
- LOC112276810 (alpha-soluble NSF attachment protein 2)
- Pp3c2_16270
- LOC112287771 (vesicle-fusing ATPase)
- LOC112288167 (uncharacterized LOC112288167)
- LOC112274720 (alpha-soluble NSF attachment protein 2)
